MapMan bin: Protein homeostasis > ubiquitin-proteasome system > 26S proteasome > 19S regulatory particle > non-ATPase components > regulatory component RPN3
Species: Citrus clementina
Database: MapMan bin assignment (PLAZA 5.0)
Identifier: 19.2.5.2.2.3
Parent bin: Protein homeostasis > ubiquitin-proteasome system > 26S proteasome > 19S regulatory particle > non-ATPase components

Genes assigned to this bin (1):
- LOC18034021 (probable 26S proteasome non-ATPase regulatory subunit 3)
